Organism: Rattus norvegicus
EC: 2.6.1.1; 2.6.1.3
Copies in the complex: 2

## Reactions catalysed
L-Aspartic acid + Oxoglutaric acid <=> Oxalacetic acid + L-Glutamic acid
Oxalacetic acid + L-Glutamic acid => Oxoglutaric acid + L-Aspartic acid

## Function
Biosynthesis of L-glutamate from L-aspartate or L-cysteine. Important regulator of levels of glutamate, the major excitatory neurotransmitter of the vertebrate central nervous system. Acts as a scavenger of glutamate in brain neuroprotection. The aspartate aminotransferase activity is involved in hepatic glucose synthesis during development and in adipocyte glyceroneogenesis. Using L-cysteine as substrate, regulates levels of mercaptopyruvate, an important source of hydrogen sulfide. Mercaptopyruvate is converted into H(2)S via the action of 3-mercaptopyruvate sulfurtransferase (3MST). Hydrogen sulfide is an important synaptic modulator and neuroprotectant in the brain.

Enzyme or complex: Aspartate aminotransferase, mitochondrial (Aspartate aminotransferase, cytoplasmic, Got1, UniProt P13221)